One subsystem of EMBL GEMs Bradyrhizobium erythrophlei GAS401, a genome-scale metabolic model of Bradyrhizobium erythrophlei GAS401: 19 reactions and 25 genes.
The model file names no subsystems; reactions are grouped by the subsystem or pathway that their identifiers have in BiGG, VMH, KEGG or MetaCyc, so a group may be only a fragment of its pathway.

- H2O + (S)-3-Hydroxyisobutyryl-CoA => CoA + H+ + 3-Hydroxy-2-methylpropanoate in the cytosol. 3-hydroxyisobutyryl-CoA hydrolase (EC 3.1.2.4), encoded by WP_072816554.1.
- NAD+ + 3-Hydroxy-2-methylpropanoate => H+ + NADH + (S)-Methylmalonate semialdehyde in the cytosol. 3-hydroxyisobutyrate dehydrogenase (EC 1.1.1.35), encoded by WP_072825515.1 or WP_083587741.1.
- H+ + 2 Pyruvate => (S)-2-Acetolactate + CO2 in the cytosol. Acetolactate synthase (EC 2.2.1.6), encoded by WP_072820808.1 and WP_072820812.1.
- (R)-2,3-Dihydroxy-3-methylbutanoate + NADP+ <=> (S)-2-Acetolactate + H+ + NADPH in the cytosol. Ketol-acid reductoisomerase (2,3-dihydroxy-3-methylbutanoate) (EC 1.1.1.86), encoded by WP_072820818.1.
- O2 + 2 Isobutyryl-CoA => 2 H2O + 2 2-Methylprop-2-enoyl-CoA in the cytosol. Acyl CoA dehydrogenase  isobutyryl CoA (EC 1.3.99.2), encoded by WP_072816013.1 or WP_072825521.1.
- (R)-2,3-Dihydroxy-3-methylbutanoate => 3-Methyl-2-oxobutanoate + H2O in the cytosol. Dihydroxy-acid dehydratase (2,3-dihydroxy-3-methylbutanoate) (EC 4.2.1.9), encoded by WP_072816528.1 or WP_072818183.1 or WP_072822539.1 or WP_072824358.1.
- 3-Methyl-2-oxobutanoate + Acetyl-CoA + H2O => 3-Carboxy-3-hydroxy-4-methylpentanoate + CoA + H+ in the cytosol. 2-isopropylmalate synthase (EC 2.3.3.13), encoded by WP_072815839.1 or WP_072820862.1.
- 2-Isopropylmaleate + H2O <=> 3-Carboxy-3-hydroxy-4-methylpentanoate in the cytosol. 2-isopropylmalate hydratase (EC 4.2.1.33), encoded by WP_072818258.1 or (WP_072817850.1 and WP_072818258.1).
- 2-Oxoglutarate + L-Valine <=> 3-Methyl-2-oxobutanoate + L-Glutamate in the cytosol. Valine transaminase (EC 2.6.1.6), encoded by WP_072817168.1 or WP_072818023.1.
- 2-Oxoglutarate + L-Isoleucine <=> (S)-3-Methyl-2-oxopentanoate + L-Glutamate in the cytosol. Isoleucine transaminase (EC 2.6.1.42), encoded by WP_072817168.1 or WP_072818023.1.
- 2-Oxoglutarate + L-Leucine <=> 4-Methyl-2-oxopentanoate + L-Glutamate in the cytosol. Leucine transaminase (EC 2.6.1.67), encoded by WP_072817168.1 or WP_072818023.1.
- 4-Methyl-2-oxopentanoate + L-Glutamate => 2-Oxoglutarate + L-Leucine in the cytosol. Leucine transaminase (irreversible) (EC 2.6.1.67), encoded by WP_072818023.1.
- 3-Carboxy-2-hydroxy-4-methylpentanoate + NAD+ => 3-Carboxy-4-methyl-2-oxopentanoate + H+ + NADH in the cytosol. 3-isopropylmalate dehydrogenase (EC 1.1.1.85), encoded by WP_072816558.1 or WP_072818270.1 or WP_072821854.1.
- 3-Carboxy-4-methyl-2-oxopentanoate + H+ => 4-Methyl-2-oxopentanoate + CO2 in the cytosol. 2-Oxo-4-methyl-3-carboxypentanoate decarboxylation (EC 1.1.1.85), encoded by WP_072816558.1 (can also be spontaneous).
- 3-Carboxy-2-hydroxy-4-methylpentanoate <=> 2-Isopropylmaleate + H2O in the cytosol. 3-isopropylmalate dehydratase (EC 4.2.1.33), encoded by WP_072818258.1 or (WP_072817850.1 and WP_072818258.1).
- L-Threonine => 2-Oxobutanoate + Ammonium in the cytosol. L-threonine deaminase (EC 4.3.1.19), encoded by WP_072819394.1 or WP_072822295.1 or WP_072826247.1 or WP_072826532.1.
- 2-Oxobutanoate + H+ + Pyruvate => (S)-2-Aceto-2-hydroxybutanoate + CO2 in the cytosol. 2-aceto-2-hydroxybutanoate synthase (EC 2.2.1.6), encoded by WP_072820808.1 and WP_072820812.1.
- (S)-2-Aceto-2-hydroxybutanoate + H+ + NADPH <=> (R)-2,3-Dihydroxy-3-methylpentanoate + NADP+ in the cytosol. Ketol-acid reductoisomerase (2-Acetolactate) (EC 1.1.1.86), encoded by WP_072820818.1.
- (R)-2,3-Dihydroxy-3-methylpentanoate => (S)-3-Methyl-2-oxopentanoate + H2O in the cytosol. Dihydroxy-acid dehydratase (2,3-dihydroxy-3-methylpentanoate) (EC 4.2.1.9), encoded by WP_072816528.1 or WP_072818183.1 or WP_072822539.1 or WP_072824358.1.

Subsystem: Valine, leucine, and isoleucine metabolism